Cdh18
Organism: Mus musculus (translated from human by orthology)
Identifier: E9Q9Q6

Regulation collected from pathway and interaction resources:
1. Foxa1 (Hepatocyte nuclear factor 3-alpha) regulates transcription of Cdh18 [JASPAR, PAZAR, ReMap, DoRothEA confidence B; PMID 21572391]
2. Binding partners, no direction known: Cdh6 [HPRD, SPIKE; PMID 10207020, 10861224, 16189514]